Threonine biosynthesis in Truepera radiovictrix DSM 17093

Genome GCF_000092425.1 (Deinococcota); 3 of 3 orthologous groups present.

- ThrB, Homoserine kinase (COG0083; EC 2.7.1.39): TRAD_RS11805 (WP_221401606.1, 313 aa)
- SrkA, Homoserine kinase (COG2334; EC 2.7.1.39): TRAD_RS15245 (WP_013178107.1, 290 aa)
- ThrC, Threonine synthase (COG0498; EC 4.2.3.1): TRAD_RS12720 (WP_013179018.1, 433 aa)
